Organism: Corynebacterium imitans. Proteins placed by automatic annotation (unreviewed entries).

Sub-pathway: XMP from IMP
Step 1 of 1: IMP dehydrogenase (EC 1.1.1.205). Genes: guaB (CIMIT_02230, A0A076NKX2)
  IMP + NAD(+) + H2O = XMP + NADH + H(+) [RHEA:11708]

Pathway: XMP biosynthesis via de novo pathway (purine metabolism) in Corynebacterium imitans.
